A KEGG organism pathway
Organism: Petaurus breviceps papuanus (sugar glider) (Eukaryotes > Animals > Mammals > other Metatheria)
The steps and any description are KEGG's general ones. This genome's genes are matched to them by orthology.

## Interactions and regulation (reference wiring, genes placed by orthology)
  The complex of IGF1R + INS activates IRS1/IRS2/IRS4.
  The complex of IGF1R + INS indirectly activates NRAS group (NRAS, MRAS, RRAS, RRAS2).
  IRS1/IRS2/IRS4 activates PIK3CB group (PIK3CB, PIK3CD, PIK3CA, PIK3R2, PIK3R1, 138165020 [PIK3R1_2_3], 138165383 [PIK3R1_2_3]).
  PIK3CB group activates Phosphatidylinositol-3,4,5-trisphosphate by phosphorylation.
  Phosphatidylinositol-3,4,5-trisphosphate activates PDPK1.
  PDPK1 activates AKT3/AKT2/AKT1 by phosphorylation.
  AKT3/AKT2/AKT1 inhibits the complex of TSC2 + TSC1 by phosphorylation.
  The complex of TSC2 + TSC1 inhibits RHEB.
  RHEB activates the complex of RPTOR + DEPTOR + MTOR + AKT1S1 + MLST8.
  The complex of RPTOR + DEPTOR + MTOR + AKT1S1 + MLST8 activates IGBP1/138146881 [IGBP1] and RPS6KB1/138161665 [RPS6KB]/138161684 [RPS6KB].
  The complex of RPTOR + DEPTOR + MTOR + AKT1S1 + MLST8 inhibits ULK2/138159228 [ULK1]/138176007 [ULK1] and ATG13 by phosphorylation.
  RPS6KB1/138161665 [RPS6KB]/138161684 [RPS6KB] indirectly inhibits IRS1/IRS2/IRS4.
  IGBP1/138146881 [IGBP1] activates PPP2CA/PPP2CB/138174801 [PPP2C].
  PPP2CA/PPP2CB/138174801 [PPP2C] inhibits ULK2/138159228 [ULK1]/138176007 [ULK1] by dephosphorylation.
  ULK2/138159228 [ULK1]/138176007 [ULK1] activates ATG2A/ATG2B, RB1CC1, ATG13, BECN1 and SMCR8 by phosphorylation.
  ULK2/138159228 [ULK1]/138176007 [ULK1] activates ATG14.
  ULK2/138159228 [ULK1]/138176007 [ULK1] binds ATG101.
  ATG13 activates ATG9B/ATG9A, ATG14 and VMP1.
  ATG13 binds RB1CC1 and ATG101.
  RB1CC1 activates ATG16L1/ATG16L2.
  VMP1 activates BECN1.
  BECN1 activates NRBF2/138164667 [NRBF2] and PIK3C3.
  NRBF2/138164667 [NRBF2] activates PIK3C3.
  PIK3C3 activates 1-Phosphatidyl-D-myo-inositol by phosphorylation.
  ATG14 activates NRBF2/138164667 [NRBF2].
  ATG14 binds BECN1.
  ATG2A/ATG2B binds WIPI1 group (WIPI1, WIPI2, WDR45B, 138155280 [WDR45]).
  WIPI1 group activates ATG16L1/ATG16L2.
  NRAS group indirectly activates PDPK1.
  NRAS group activates RAF1.
  RAF1 activates MAP2K1/MAP2K2 by phosphorylation.
  MAP2K1/MAP2K2 activates MAPK3/MAPK1 by phosphorylation.
  MAPK3/MAPK1 activates the complex of TSC2 + TSC1 by phosphorylation.
  PTEN inhibits Phosphatidylinositol-3,4,5-trisphosphate by dephosphorylation.
  DEPTOR inhibits MTOR.
  The complex of TBK1 + TANK activates SMCR8 by phosphorylation.
  The complex of C9orf72 + WDR41 + SMCR8 activates RAB8A/RAB39B/138154198 [RAB39B].
  RAB8A/RAB39B/138154198 [RAB39B] binds GDP.
  RAB8A/RAB39B/138154198 [RAB39B] binds GTP.
  RAB8A/RAB39B/138154198 [RAB39B] activates SQSTM1.
  RAB1A activates C9orf72.
  C9orf72 binds ULK2/138159228 [ULK1]/138176007 [ULK1], ATG13 and RB1CC1.
  HIF1A indirectly activates DDIT4 and BNIP3.
  BNIP3 inhibits RHEB and the complex of BCL2 + BCL2L1.
  The complex of BCL2 + BCL2L1 inhibits BECN1.
  DDIT4 activates the complex of TSC2 + TSC1.
  PRKCD activates MAPK8/MAPK9/MAPK10.
  MAPK8/MAPK9/MAPK10 inhibits the complex of BCL2 + BCL2L1 by phosphorylation.
  The complex of 138141650 [RRAGA_B] + RRAGD/RRAGC activates the complex of RPTOR + DEPTOR + MTOR + AKT1S1 + MLST8.
  MLST8 binds MTOR.
  STK11 activates PRKAA1/138164938 [PRKAA]/138165307 [PRKAA] by phosphorylation.
  PRKAA1/138164938 [PRKAA]/138165307 [PRKAA] activates the complex of TSC2 + TSC1 by phosphorylation.
  PRKAA1/138164938 [PRKAA]/138165307 [PRKAA] inhibits RPTOR by phosphorylation.
  RPTOR binds MTOR.
  CAMKK2 activates PRKAA1/138164938 [PRKAA]/138165307 [PRKAA] by phosphorylation.
  PRKACA/PRKACB inhibits PRKAA1/138164938 [PRKAA]/138165307 [PRKAA], ULK2/138159228 [ULK1]/138176007 [ULK1], ATG13 and GABARAPL2 group (GABARAPL2, GABARAPL1, GABARAP, MAP1LC3C, MAP1LC3A, MAP1LC3B, 138171004 [MAP1LC]) by phosphorylation.
  PRKACA/PRKACB activates AKT1S1 by phosphorylation.
  AKT1S1 inhibits MTOR and RPTOR.
  ITPR1 inhibits BECN1.
  TRAF6 activates ULK2/138159228 [ULK1]/138176007 [ULK1] by ubiquitination.
  TP53INP2 activates VMP1 and GABARAPL2 group.
  STX17 activates ATG14.
  SUPT20H activates ATG9B/ATG9A.
  SH3GLB1 activates UVRAG and ATG9B/ATG9A.
  UVRAG indirectly inhibits ATG14.
  UVRAG activates RUBCN and BECN1.
  RUBCN indirectly inhibits PIK3C3.
  ERN1 indirectly activates MAPK8/MAPK9/MAPK10.
  EIF2AK3 phosphorylates EIF2S1/138144995 [EIF2S1].
  EIF2AK4 phosphorylates EIF2S1/138144995 [EIF2S1].
  DAPK3 group (DAPK3, DAPK1, DAPK2, 138176771 [DAPK]) activates BECN1 by phosphorylation.
  BAD inhibits the complex of BCL2 + BCL2L1.
  PIK3R4 activates PIK3C3.
  MTMR4/MTMR3 inhibits 1-Phosphatidyl-1D-myo-inositol 3-phosphate by dephosphorylation.
  1-Phosphatidyl-1D-myo-inositol 3-phosphate activates WIPI1 group and ZFYVE1.
  MTMR14 inhibits 1-Phosphatidyl-1D-myo-inositol 3-phosphate by dephosphorylation.
  ATG7 activates ATG12 and GABARAPL2 group.
  ATG12 binds ATG5.
  ATG10 activates ATG12.
  ATG16L1/ATG16L2 binds the complex of ATG5 + ATG12.
  138167500 [RAB33B] activates ATG16L1/ATG16L2.
  The complex of ATG12 + ATG5 + ATG16L1/ATG16L2 activates ATG3.
  The complex of ATG12 + ATG5 + ATG16L1/ATG16L2 indirectly activates GABARAPL2 group.
  ATG3 activates GABARAPL2 group.
  138175813 [PRKCQ]/138176134 [PRKCQ] indirectly activates GABARAPL2 group.
  ATG4D group (ATG4D, ATG4B, ATG4A, 138164905 [ATG4], 138165275 [ATG4]) activates GABARAPL2 group.
  CFLAR inhibits ATG3.
  Phosphatidylethanolamine binds GABARAPL2 group.
  GABARAPL2 group binds SQSTM1 group (SQSTM1, NBR1, CALCOCO2, TAX1BP1, WDFY3, 138175843 [OPTN]).
  SQSTM1 group binds 138144146 [RP-S27Ae] group (138144146 [RP-S27Ae], 138153247 [RP-S27Ae], 138162403 [RP-S27Ae], 138153178 [UBB_C]).
  STX17 binds SNAP29.
  SNAP29 binds VAMP8.
  YKT6 binds SNAP29.
  SNAP29 binds STX7.
  GABARAPL2 group binds EPG5, PLEKHM1, VPS11 group (VPS11, VPS16, VPS18, VPS33A, VPS39, VPS41), BIRC6 and GORASP2/GORASP1.
  EPG5 binds RAB7A/RAB7B.
  GORASP2/GORASP1 binds LAMP1/LAMP2.
  VPS11 group binds RAB7A/RAB7B.
  PLEKHM1 binds RAB7A/RAB7B.

## Genes
  PIK3C3 (138151938): phosphatidylinositol 3-kinase [K00914; EC 2.7.1.137]
  PIK3CB (138142833): phosphatidylinositol-4,5-bisphosphate 3-kinase catalytic subunit alpha/beta/delta [K00922; EC 2.7.1.153]
  PIK3CD (138154225): phosphatidylinositol-4,5-bisphosphate 3-kinase catalytic subunit alpha/beta/delta [K00922; EC 2.7.1.153]
  PIK3CA (138174464): phosphatidylinositol-4,5-bisphosphate 3-kinase catalytic subunit alpha/beta/delta [K00922; EC 2.7.1.153]
  PTEN (138172156): phosphatidylinositol-3,4,5-trisphosphate 3-phosphatase and dual-specificity protein phosphatase PTEN [K01110; EC 3.1.3.16, 3.1.3.48, 3.1.3.67]
  CTSB (138176473): cathepsin B [K01363; EC 3.4.22.1]
  CTSD (138144109): cathepsin D [K01379; EC 3.4.23.5]
  BAD (138144806): Bcl-2-antagonist of cell death [K02158]
  BCL2 (138170732): apoptosis regulator Bcl-2 [K02161]
  PIK3R2 (138143450): phosphoinositide-3-kinase regulatory subunit alpha/beta/delta [K02649]
  138165020: phosphoinositide-3-kinase regulatory subunit alpha/beta/delta [K02649]
  138165383: phosphoinositide-3-kinase regulatory subunit alpha/beta/delta [K02649]
  PIK3R1 (138167502): phosphoinositide-3-kinase regulatory subunit alpha/beta/delta [K02649]
  138144146: ubiquitin-ribosomal protein eS31 fusion protein-like [K02977]
  138153247: ubiquitin-ribosomal protein eS31 fusion protein-like [K02977]
  138162403: ubiquitin-ribosomal protein eS31 fusion protein-like [K02977]
  TRAF6 (138163841): TNF receptor-associated factor 6 [K03175; EC 2.3.2.27]
  138144995: translation initiation factor 2 subunit 1 [K03237]
  EIF2S1 (138157005): translation initiation factor 2 subunit 1 [K03237]
  PRKACA (138157385): (RefSeq) cAMP-dependent protein kinase catalytic subunit alpha isoform X1 [K04345; EC 2.7.11.11]
  PRKACB (138166178): (RefSeq) cAMP-dependent protein kinase catalytic subunit beta isoform X1 [K04345; EC 2.7.11.11]
  RAF1 (138158036): (RefSeq) RAF proto-oncogene serine\/threonine-protein kinase [K04366; EC 2.7.11.1]
  MAP2K1 (138169106): (RefSeq) dual specificity mitogen-activated protein kinase kinase 1 isoform X1 [K04368; EC 2.7.12.2]
  MAP2K2 (138160244): (RefSeq) dual specificity mitogen-activated protein kinase kinase 2 isoform X1 [K04369; EC 2.7.12.2]
  MAPK3 (138142603): (RefSeq) mitogen-activated protein kinase 3 isoform X1 [K04371; EC 2.7.11.24]
  MAPK1 (138171419): (RefSeq) mitogen-activated protein kinase 1 [K04371; EC 2.7.11.24]
  PPP2CA (138164221): serine/threonine-protein phosphatase 2A catalytic subunit [K04382; EC 3.1.3.16]
  PPP2CB (138174601): serine/threonine-protein phosphatase 2A catalytic subunit [K04382; EC 3.1.3.16]
  138174801: serine/threonine-protein phosphatase 2A catalytic subunit [K04382; EC 3.1.3.16]
  MAPK8 (138145585): (RefSeq) mitogen-activated protein kinase 8 isoform X1 [K04440; EC 2.7.11.24]
  MAPK9 (138153422): (RefSeq) mitogen-activated protein kinase 9 isoform X1 [K04440; EC 2.7.11.24]
  MAPK10 (138165197): (RefSeq) mitogen-activated protein kinase 10 isoform X1 [K04440; EC 2.7.11.24]
  AKT3 (138143237): (RefSeq) RAC-gamma serine\/threonine-protein kinase [K04456; EC 2.7.11.1]
  AKT2 (138154252): (RefSeq) RAC-beta serine\/threonine-protein kinase [K04456; EC 2.7.11.1]
  AKT1 (138173755): (RefSeq) RAC-alpha serine\/threonine-protein kinase isoform X1 [K04456; EC 2.7.11.1]
  INS (138176514): insulin [K04526]
  BCL2L1 (138150445): Bcl-2-like 1 (apoptosis regulator Bcl-X) [K04570]
  RPS6KB1 (138153771): (RefSeq) ribosomal protein S6 kinase beta-1 isoform X1 [K04688; EC 2.7.11.1]
  138161665: ribosomal protein S6 kinase beta-2 [K04688; EC 2.7.11.1]
  138161684: ribosomal protein S6 kinase beta-2 [K04688; EC 2.7.11.1]
  CFLAR (138146684): CASP8 and FADD-like apoptosis regulator [K04724]
  ITPR1 (138158103): inositol 1,4,5-triphosphate receptor type 1 [K04958]
  IGF1R (138169220): (RefSeq) insulin-like growth factor 1 receptor [K05087; EC 2.7.10.1]
  TBK1 (138155514): (RefSeq) serine\/threonine-protein kinase TBK1 isoform X1 [K05410; EC 2.7.11.10]
  PRKCD (138166991): (RefSeq) protein kinase C delta type [K06068; EC 2.7.11.13]
  PDPK1 (138176766): (RefSeq) 3-phosphoinositide-dependent protein kinase 1 [K06276; EC 2.7.11.1]
  LAMP1 (138165757): lysosomal-associated membrane protein 1/2 [K06528]
  LAMP2 (138172405): lysosomal-associated membrane protein 1/2 [K06528]
  IRS2 (138165782): insulin receptor substrate 2 [K07187]
  IRS4 (138170994): insulin receptor substrate 2 [K07187]
  138164938: 5'-AMP-activated protein kinase catalytic subunit alpha-2 isoform X1 [K07198; EC 2.7.11.31]
  138165307: 5'-AMP-activated protein kinase catalytic subunit alpha-2-like [K07198; EC 2.7.11.31]
  PRKAA1 (138167395): (RefSeq) 5'-AMP-activated protein kinase catalytic subunit alpha-1 isoform X1 [K07198; EC 2.7.11.31]
  MTOR (138154328): (RefSeq) serine\/threonine-protein kinase mTOR [K07203; EC 2.7.11.1]
  RPTOR (138142955): regulatory associated protein of mTOR [K07204]
  TSC1 (138147088): tuberous sclerosis 1 [K07206]
  TSC2 (138141944): tuberous sclerosis 2 [K07207]
  RHEB (138158642): Ras homolog enriched in brain [K07208]
  STK11 (138172308): (RefSeq) serine\/threonine-protein kinase STK11 isoform X1 [K07298; EC 2.7.11.1]
  CAMKK2 (138156483): (RefSeq) calcium\/calmodulin-dependent protein kinase kinase 2 isoform X1 [K07359; EC 2.7.11.17]
  NRAS (138162824): GTPase NRas [K07828]
  RRAS (138173332): Ras-related protein R-Ras [K07829]
  RRAS2 (138163708): Ras-related protein R-Ras2 [K07830]
  MRAS (138142837): Ras-related protein M-Ras [K07831]
  RAB1A (138146846): Ras-related protein Rab-1A [K07874]
  RAB7A (138157982): Ras-related protein Rab-7A [K07897; EC 3.6.5.2]
  RAB7B (138151185): Ras-related protein Rab-7B [K07898]
  RAB8A (138172364): Ras-related protein Rab-8A [K07901]
  138167500: Ras-related protein Rab-33B [K07920]
  RAB39B (138142655): Ras-related protein Rab-39B [K07925]
  138154198: Ras-related protein Rab-39B [K07925]
  MLST8 (138142123): target of rapamycin complex subunit LST8 [K08266]
  HIF1A (138164334): hypoxia-inducible factor 1 alpha [K08268]
  ULK2 (138162441): (RefSeq) serine\/threonine-protein kinase ULK2 isoform X1 [K08269; EC 2.7.11.1]
  DDIT4 (138148433): DNA-damage-inducible transcript 4 [K08270]
  ATG13 (138163881): autophagy-related protein 13 [K08331]
  PIK3R4 (138161644): (RefSeq) phosphoinositide 3-kinase regulatory subunit 4 [K08333; EC 2.7.11.1]
  BECN1 (138145936): beclin [K08334]
  ATG12 (138161074): ubiquitin-like protein ATG12 [K08336]
  ATG7 (138158048): ubiquitin-like modifier-activating enzyme ATG7 [K08337]
  ATG5 (138153001): autophagy-related protein 5 [K08339]
  GABARAPL2 (138160868): GABA(A) receptor-associated protein [K08341]
  GABARAPL1 (138171933): GABA(A) receptor-associated protein [K08341]
  GABARAP (138173951): GABA(A) receptor-associated protein [K08341]
  ATG4D (138157476): cysteine protease ATG4 [K08342; EC 3.4.22.-]
  ATG4B (138157670): cysteine protease ATG4 [K08342; EC 3.4.22.-]
  138164905: cysteine protease ATG4 [K08342; EC 3.4.22.-]
  138165275: cysteine protease ATG4 [K08342; EC 3.4.22.-]
  ATG4A (138170988): cysteine protease ATG4 [K08342; EC 3.4.22.-]
  ATG3 (138147395): ubiquitin-like-conjugating enzyme ATG3 [K08343]
  STX7 (138153241): syntaxin 7 [K08488]
  STX17 (138175451): syntaxin 17 [K08491]
  SNAP29 (138171411): synaptosomal-associated protein 29 [K08509]
  VAMP8 (138171555): vesicle-associated membrane protein 8 [K08512]
  YKT6 (138149043): synaptobrevin homolog YKT6 [K08516]
  138153178: ubiquitin B/C [K08770]
  DAPK3 (138160238): (RefSeq) death-associated protein kinase 3 isoform X1 [K08803; EC 2.7.11.1]
  DAPK1 (138161143): (RefSeq) death-associated protein kinase 1 isoform X1 [K08803; EC 2.7.11.1]
  DAPK2 (138169152): (RefSeq) death-associated protein kinase 2 isoform X1 [K08803; EC 2.7.11.1]
  138176771: death-associated protein kinase 2-like [K08803; EC 2.7.11.1]
  ERN1 (138152469): (RefSeq) serine\/threonine-protein kinase\/endoribonuclease IRE1 isoform X1 [K08852; EC 2.7.11.1, 3.1.26.-]
  EIF2AK3 (138171525): (RefSeq) eukaryotic translation initiation factor 2-alpha kinase 3 [K08860; EC 2.7.11.1]
  MAP1LC3C (138143218): microtubule-associated protein 1 light chain [K10435]
  MAP1LC3A (138153466): microtubule-associated protein 1 light chain [K10435]
  MAP1LC3B (138159339): microtubule-associated protein 1 light chain [K10435]
  138171004: microtubule-associated protein 1 light chain [K10435]
  BIRC6 (138149177): baculoviral IAP repeat-containing protein 6 (apollon) [K10586; EC 2.3.2.23]
  SH3GLB1 (138166150): endophilin-B1 [K11248]
  TANK (138154966): TRAF family member-associated NF-kappa-B activator [K12650]
  SQSTM1 (138153549): sequestosome 1 [K14381]
  BNIP3 (138172111): BCL2/adenovirus E1B 19 kDa protein-interacting protein 3 [K15464]
  IRS1 (138174346): insulin receptor substrate 1 [K16172]
  AKT1S1 (138173324): proline-rich AKT1 substrate 1 [K16184]
  138141650: Ras-related GTP-binding protein A/B [K16185]
  RRAGD (138143852): Ras-related GTP-binding protein C/D [K16186]
  RRAGC (138146244): Ras-related GTP-binding protein C/D [K16186]
  EIF2AK4 (138175376): (RefSeq) eIF-2-alpha kinase GCN2 isoform X1 [K16196; EC 2.7.11.1]
  RB1CC1 (138170539): RB1-inducible coiled-coil protein 1 [K17589]
  ZFYVE1 (138164365): zinc finger FYVE domain-containing protein 1 [K17603]
  IGBP1 (138141680): immunoglobulin-binding protein 1 [K17606]
  138146881: immunoglobulin-binding protein 1 [K17606]
  ATG10 (138158804): ubiquitin-like-conjugating enzyme ATG10 [K17888]
  ATG14 (138164173): beclin 1-associated autophagy-related key regulator [K17889]
  ATG16L1 (138173256): autophagy-related protein 16-1 [K17890]
  ATG2A (138144826): autophagy-related protein 2 [K17906]
  ATG2B (138174084): autophagy-related protein 2 [K17906]
  ATG9B (138157932): autophagy-related protein 9 [K17907]
  ATG9A (138174304): autophagy-related protein 9 [K17907]
  WIPI1 (138152598): autophagy-related protein 18 [K17908]
  WIPI2 (138158651): autophagy-related protein 18 [K17908]
  NBR1 (138145920): next to BRCA1 gene 1 protein [K17987]
  138175813: protein kinase C theta type [K18052; EC 2.7.11.13]
  138176134: protein kinase C theta type [K18052; EC 2.7.11.13]
  MTMR4 (138145830): myotubularin-related protein 3/4 [K18082; EC 3.1.3.48, 3.1.3.64, 3.1.3.95]
  MTMR3 (138156285): myotubularin-related protein 3/4 [K18082; EC 3.1.3.48, 3.1.3.64, 3.1.3.95]
  MTMR14 (138158080): myotubularin-related protein 14 [K18086; EC 3.1.3.64, 3.1.3.95]
  RUBCN (138143739): run domain Beclin-1 interacting and cysteine-rich containing protein [K19330]
  ATG101 (138164615): autophagy-related protein 101 [K19730]
  138175843: optineurin-like isoform X1 [K19946]
  VPS11 (138145041): vacuolar protein sorting-associated protein 11 [K20179]
  VPS16 (138149243): vacuolar protein sorting-associated protein 16 [K20180]
  VPS18 (138175405): vacuolar protein sorting-associated protein 18 [K20181]
  VPS33A (138156352): vacuolar protein sorting-associated protein 33A [K20182]
  VPS39 (138175435): Vam6/Vps39-like protein vacuolar protein sorting-associated protein 39 [K20183]
  VPS41 (138158254): vacuolar protein sorting-associated protein 41 [K20184]
  DEPTOR (138155901): DEP domain-containing mTOR-interacting protein [K20402]
  ATG16L2 (138148241): autophagy-related protein 16-2 [K20868]
  SUPT20H (138143429): transcription factor SPT20 homolog [K21245]
  138164667: nuclear receptor-binding factor 2 [K21246]
  NRBF2 (138172191): nuclear receptor-binding factor 2 [K21246]
  TP53INP2 (138153444): tumor protein p53-inducible nuclear protein 2 [K21247]
  VMP1 (138153677): vacuole membrane protein 1 [K21248]
  UVRAG (138148283): UV radiation resistance-associated gene protein [K21249]
  TAX1BP1 (138161751): Tax1-binding protein 1 [K21347]
  CALCOCO2 (138143142): calcium-binding and coiled-coil domain-containing protein 2 [K21348]
  138159228: serine\/threonine-protein kinase ULK1-like isoform X1 [K21357; EC 2.7.11.1]
  138176007: serine\/threonine-protein kinase ULK1-like isoform X4 [K21357; EC 2.7.11.1]
  WDFY3 (138164989): WD repeat and FYVE domain-containing protein 3 [K22262]
  WDR45B (138152632): WD repeat-containing protein 45 [K22991]
  138155280: WD repeat-containing protein 45 [K22991]
  PLEKHM1 (138152425): pleckstrin homology domain-containing family M member 1 [K23282]
  C9orf72 (138162955): guanine nucleotide exchange protein C9orf72 [K23609]
  WDR41 (138167423): WD repeat-containing protein 41 [K23610]
  SMCR8 (138161080): guanine nucleotide exchange protein SMCR8 [K23611]
  EPG5 (138151793): ectopic P granules protein 5 [K23883]
  GORASP2 (138155101): Golgi reassembly-stacking protein [K26797]
  GORASP1 (138158219): Golgi reassembly-stacking protein [K26797]

This pathway is Autophagy - animal - Petaurus breviceps papuanus (sugar glider).
KEGG pathway pbrv04140
Class: Cellular Processes > Transport and catabolism

Autophagy (or macroautophagy) is a cellular catabolic pathway involving in protein degradation, organelle turnover, and non-selective breakdown of cytoplasmic components, which is evolutionarily conserved among eukaryotes and exquisitely regulated. This progress initiates with production of the autophagosome, a double-membrane intracellular structure of reticular origin that engulfs cytoplasmic contents and ultimately fuses with lysosomes for cargo degradation. Autophagy is regulated in response to extra- or intracellular stress and signals such as starvation, growth factor deprivation and ER stress. Constitutive level of autophagy plays an important role in cellular homeostasis and maintains quality control of essential cellular components.
